# External stimuli response > virus > tobamovirus multiplication > small GTPase (ARL8)

Organism: Gossypium hirsutum
Source: MapMan bin assignment (PLAZA 5.0)

Genes assigned to this bin (10):
- Gohir.A13G046900
- Gohir.A11G214700
- Gohir.D11G208700
- Gohir.A03G182200
- Gohir.A08G035900
- Gohir.D03G029000
- Gohir.D02G203900
- Gohir.D08G046600
- Gohir.A02G151300
- Gohir.D13G042800

Identifier: 26.11.2.4
Parent bin: External stimuli response > virus > tobamovirus multiplication
